# Mismatch repair - Methylomonas koyamae
KEGG pathway mko03430
Organism: Methylomonas koyamae (Prokaryotes > Bacteria > other Gammaproteobacteria > Methylomonas)
Genes are placed on KEGG's reference pathway by orthology. The organism may not use every step.
Class: Genetic Information Processing > Replication and repair

DNA mismatch repair (MMR) is a highly conserved biological pathway that plays a key role in maintaining genomic stability. MMR corrects DNA mismatches generated during DNA replication, thereby preventing mutations from becoming permanent in dividing cells. MMR also suppresses homologous recombination and was recently shown to play a role in DNA damage signaling. Defects in MMR are associated with genome-wide instability, predisposition to certain types of cancer including HNPCC, resistance to certain chemotherapeutic agents, and abnormalities in meiosis and sterility in mammalian systems. The Escherichia coli MMR pathway has been extensively studied and is well characterized. In E. coli, the mismatch-activated MutS-MutL-ATP complex licenses MutH to incise the nearest unmethylated GATC sequence. UvrD and an exonuclease generate a gap. This gap is filled by pol III and DNA ligase. The GATC sites are then methylated by Dam. Several human MMR proteins have been identified based on their homology to E. coli MMR proteins. These include human homologs of MutS and MutL. Although E. coli MutS and MutL proteins are homodimers, human MutS and MutL homologs are heterodimers. The role of hemimethylated dGATC sites as a signal for strand discrimination is not conserved from E. coli to human. Human MMR is presumed to be nick-directed in vivo, and is thought to discriminate daughter and template strands using a strand-specific nick.

## Genes
  MKLM6_1352: DNA mismatch repair protein MutS [K03555]
  MKLM6_2595: DNA mismatch repair protein MutS [K03555]
  MKLM6_2732: DNA mismatch repair protein [K03572]
  MKLM6_1368: DNA-dependent helicase II [K03657; EC 5.6.2.4]
  MKLM6_2285: exonuclease I [K01141; EC 3.1.11.1]
  MKLM6_2450: exodeoxyribonuclease VII large subunit [K03601; EC 3.1.11.6]
  MKLM6_1258: exodeoxyribonuclease VII small subunit [K03602; EC 3.1.11.6]
  MKLM6_2114: ssDNA exonuclease RecJ [K07462; EC 3.1.-.-]
  MKLM6_1518: Single-stranded DNA-binding protein [K03111]
  MKLM6_3086: DNA polymerase III subunit alpha [K02337; EC 2.7.7.7]
  MKLM6_4279: DNA polymerase III subunit beta [K02338; EC 2.7.7.7]
  MKLM6_3840: DNA polymerase III subunit gamma/tau [K02343; EC 2.7.7.7]
  MKLM6_3249: DNA polymerase III subunit delta [K02340; EC 2.7.7.7]
  MKLM6_1239: DNA polymerase III subunit delta' [K02341; EC 2.7.7.7]
  MKLM6_1052: ethanolamine utilization protein [K02342; EC 2.7.7.7]
  MKLM6_2580: DNA polymerase III subunit epsilon [K02342; EC 2.7.7.7]
  MKLM6_4144: DNA polymerase III subunit chi [K02339; EC 2.7.7.7]
  MKLM6_2525: DNA ligase [K01972; EC 6.5.1.2]
